Organism: Clostridium saccharobutylicum DSM 13864. Proteins placed by automatic annotation (unreviewed entries).

Member: preQ1 synthase (EC 1.7.1.13). Genes: queF (CLSA_c15630, U5MSZ3)
  7-aminomethyl-7-carbaguanine + 2 NADP(+) = 7-cyano-7-carbaguanine + 2 NADPH + 3 H(+) [RHEA:13409]
Member: tRNA-guanosine(34) preQ1 transglycosylase (EC 2.4.2.29). Genes: tgt (CLSA_c28760, U5MST1)
  7-aminomethyl-7-carbaguanine + guanosine(34) in tRNA = 7-aminomethyl-7-carbaguanosine(34) in tRNA + guanine [RHEA:24104]
Member: S-adenosylmethionine:tRNA ribosyltransferase-isomerase (EC 2.4.99.17). Genes: queA (CLSA_c28770, U5MTC0)
  7-aminomethyl-7-carbaguanosine(34) in tRNA + S-adenosyl-L-methionine = epoxyqueuosine(34) in tRNA + adenine + L-methionine + 2 H(+) [RHEA:32155]
Member: epoxyqueuosine reductase (EC 1.17.99.6). Genes: queH (CLSA_c31560, U5MXD9)
  epoxyqueuosine(34) in tRNA + AH2 = queuosine(34) in tRNA + A + H2O [RHEA:32159]

Pathway: tRNA-queuosine biosynthesis (trna modification) in Clostridium saccharobutylicum DSM 13864.
